echinatin biosynthesis in Minicystis rosea
Subsystem of Minicystis-rosea (paromita98/RECONSTRUCTION-OF-GENOME-SCALE-METABOLIC-MODEL), a genome-scale metabolic model of Minicystis rosea. It holds 7 reactions.

1. flavanone lyase (decyclizing) (rxn01769_c0), EC 5.5.1.6
   Isosalipurpol -> Naringenin  (cytosol)

2. Flavanone lyase (decyclizing) (rxn02075_c0), EC 5.5.1.6
   2'-Hydroxychalcone -> Flavanone  (cytosol)

3. flavanone lyase (decyclizing) (rxn04411_c0), EC 5.5.1.6
   Isoliquiritigenin -> Liquiritigenin  (cytosol)

4. flavanone lyase (decyclizing) (rxn07780_c0), EC 5.5.1.6
   Pinocembrin chalcone -> Pinocembrin  (cytosol)

5. flavanone lyase (decyclizing) (rxn07785_c0), EC 5.5.1.6
   Butein -> Butin  (cytosol)

6. Flavanone lyase (decyclizing) (rxn15378_c0), EC 5.5.1.6
   2'-Hydroxychalcone -> (2S)-Flavanone  (cytosol)

7. Taxofolin isomerase (rxn90086_c0), EC 5.5.1.6
   Taxifolin <-> Alphitonin-c0  (cytosol)